# Secondary metabolism > terpenoids > methylerythritol phosphate pathway > 1-deoxy-d-xylulose 5-phosphate import > D-xylulose 5-phosphate transporter

Organism: Ostreococcus lucimarinus
Source: MapMan bin assignment (Mercator4 X4, Ensembl Plants 39)

Genes assigned to this bin (1):
- OSTLU_14537 (DMT family transporter: glucose-6-phosphate/phosphate)

Identifier: 9.1.2.1.2
Parent bin: Secondary metabolism > terpenoids > methylerythritol phosphate pathway > 1-deoxy-d-xylulose 5-phosphate import
